DTDP-L-rhamnose biosynthesis in Nocardia fluminea

Class: Carbohydrate biosynthesis. Proteins placed by automatic annotation (unreviewed entries).

Member: dTDP-4-dehydrorhamnose 3,5-epimerase (EC 5.1.3.13). Genes: ATK86_0244 (A0A2N3WWK1)
  dTDP-4-dehydro-6-deoxy-alpha-D-glucose = dTDP-4-dehydro-beta-L-rhamnose [RHEA:16969]
Other members. Genes: ATK86_4411 (A0A2N3VEI6)
